Organism: Motilibacter rhizosphaerae. Proteins placed by automatic annotation (unreviewed entries).

Sub-pathway: D-ribose 5-phosphate from beta-D-ribopyranose
Step 2 of 2: ribokinase (EC 2.7.1.15). Genes: rbsK (EV189_0724, A0A4Q7NYK4)
  D-ribose + ATP = D-ribose 5-phosphate + ADP + H(+) [RHEA:13697]

Pathway: D-ribose degradation (carbohydrate metabolism) in Motilibacter rhizosphaerae.
